Solute transport > channels > ligand-gated cation channel (GLR)
Schrenkiella parvula, MapMan bin assignment (PLAZA 5.0)

Identifier: 24.3.9
Parent bin: Solute transport > channels

Genes assigned to this bin (14):
- Sp5g10760
- Sp2g18760
- Sp4g03690
- SpUn0024_0090
- Sp3g30600
- Sp1g04050
- Sp4g14770
- Sp7g33080
- Sp1g37300
- Sp3g03080
- Sp4g14760
- Sp6g32340
- Sp4g11920
- Sp4g11930
